# Bacterial secretion system - Demequina capsici
KEGG pathway dcp03070
Organism: Demequina capsici (Prokaryotes > Bacteria > Actinomycetota > Demequina)
The steps and any description are KEGG's general ones. This genome's genes are matched to them by orthology.
Class: Environmental Information Processing > Membrane transport

## Genes
  secD (RN607_06480): (GenBank) protein translocase subunit SecD [K03072]
  secF (RN607_06485): (GenBank) protein translocase subunit SecF [K03074]
  secE (RN607_12090): (GenBank) preprotein translocase subunit SecE [K03073]
  secG (RN607_07405): (GenBank) preprotein translocase subunit SecG [K03075]
  secY (RN607_11745): (GenBank) preprotein translocase subunit SecY [K03076]
  yidC (RN607_14095): (GenBank) membrane protein insertase YidC [K03217]
  secA (RN607_10915): (GenBank) preprotein translocase subunit SecA [K03070; EC 7.4.2.8]
  ftsY (RN607_08945): (GenBank) signal recognition particle-docking protein FtsY [K03110]
  ffh (RN607_08925): (GenBank) signal recognition particle protein [K03106; EC 3.6.5.4]
  tatA (RN607_06775): (GenBank) Sec-independent protein translocase subunit TatA [K03116]
  RN607_03240: Sec-independent protein translocase TatB [K03117]
  tatC (RN607_06780): (GenBank) twin-arginine translocase subunit TatC [K03118]
